Organism: Canis lupus familiaris
Source: TargetScanHuman 8.0
Method: default predictions from seed matches in 3' UTRs; a lower score predicts stronger repression; sites lie in this species' sequence aligned to the human 3' UTR, and genes are matched by the human symbol

Cumulative weighted context++ score -0.4 or lower (168):
TNRC6C, PPP1R10, ERRFI1, PNPLA6, NRAS, CDK5R1, MRPS10, C5orf30, CABP7, INHBB, S1PR1, ERBB3, MDM4, FUT9, CCNF, EYA3, FXR1, MTMR9, ST18, MEOX2, ARRDC3, ELAVL4, BTAF1, MXD1, SZRD1,
AHDC1, VMP1, TMED7, QKI, KLF5, LYRM2, WDR47, SRSF11, PDIA3, MAFG, MAP3K9, MAFB, BTBD3, CCDC144A, USP48, MMS19, RNF44, C7orf60, SMS, HACD3, KLF6, WDR20, UCP3, EOGT, ZDHHC7,
SNAP91, STAM, AGO4, HOMER1, HOXC8, TOM1, PNRC2, GPCPD1, IL6ST, NPTN, DYNLL2, DOCK6, OPN5, NPEPL1, C7orf71, E2F7, DLG2, PAQR9, ARL8B, SOS2, B4GALT6, MACROH2A1, C15orf27, OBI1, DSTYK,
ARPP19, PDK4, UHMK1, SLC2A1, AGFG1, PBXIP1, TGFA, C3orf58, CAND1, GPATCH8, TMSB4Y, PPP6R1, BHLHE41, BICC1, ASPH, UNC79, RICTOR, MTMR14, DNMT1, UBE2D1, CDK19, AMER2, ADGRB3, NRP1, ABCB7,
TBCK, GAP43, SGCB, MITF, RAB34, GMFB, ATP6AP2, LYSMD2, SNX3, NAT14, POU3F2, PTPN14, FOXK2, ATP11A, DLL1, USP6, NR2C2AP, RAB24, NRARP, ROBO1, DDX6, B4GALT5, TEK, FBXO28, FEZ2,
YPEL3, SESTD1, ROCK1, C1GALT1, C18orf25, TMSB4X, ATP2A2, MTF1, MARCHF3, CCDC6, PHAX, DCP2, KIAA0232, CYTH3, CDC14A, DMXL1, SERBP1, SKP1, TNRC6A, LBR, MMD, BARHL2, ARFIP1, RALA, MIER1,
SBF2, EIF4E3, OTX2, INO80, TMEM127, ELF5, SGMS1, NOG, ZNRF1, MED12L, RGMA, LRRC41, GADD45A, GJD2, UBAP2L, ABCD3, FAM168B, ATP7A

Score from -0.4 to -0.2 (336):
ABCA1 ABCB10 ABHD13 AC068987.1 ACVR1 ADAM10 ADAM17 ADAMTS15 ADAMTS18 ADAMTS5 ADCY2 ADGRF5 AGO1 AKAP1 AL020996.1 AL021546.6 ALCAM AMMECR1 AP1G1 AP4E1 ARFGEF1 ARHGAP21 ARHGEF12 ARHGEF37 ARL6IP1
ASPNAT ATG4D ATP8A1 ATXN1 ATXN7L1 BACH2 BAZ2B BCL2L2 BCL7B BMP3 BRPF1 C12orf79 C16orf52 C16orf70 C5orf24 C6orf62 CAMK2A CAMSAP1 CANX CCDC71 CCDC85A CCNY CCT6A CD22 CDC25B
CDH20 CDH7 CDK6 CDK8 CDKN1B CEBPG CEP55 CERS5 CERS6 CHD1 CHD7 CHMP4B CHRNB2 CHST1 CLCN6 CLOCK CLUH CNOT6 CNOT7 CNTN4 COL2A1 COL6A3 CPEB4 CPT1A CS
CTTNBP2NL CUL5 CXorf23 DCK DCUN1D4 DDAH1 DENND4C DMPK DMRTA2 DNAJB12 DNAJB4 DNAJC10 DRGX DUSP1 DYRK1A DYRK1B E2F3 EDNRA EFNB2 EGR2 EGR3 ELAPOR2 ELAVL2 EMX2 EPAS1
EPS15 ERLIN1 ESCO2 ESR1 ESRRG F3 FAM184B FAM43A FAM81A FBN1 FBN3 FBXL19 FCHO2 FITM2 FLJ00418 FMR1 FNBP1L FOXF1 GAPVD1 GAS1 GATC GDF6 GLRX5 GPD2 GPM6A
GRID2 GTF2H1 HECW2 HIATL1 HIVEP1 HLA-DQB2 HMG20A HMGB3 HSP90B1 HSPA4L IL18BP ISM1 ITGA5 ITGA9 ITGB8 ITSN2 JARID2 JMY JPH3 KDM2B KDM7A KIAA0226 KIT KLF4 KLF8
KLHL17 KMT2A KPNA4 LCOR LDLR LGALSL LIN28A LMBR1L LMTK2 LOC100856339 LRCH1 LRFN1 LRP2 LRP4 LTBP1 LYPD3 MAF MAF1 MANEA MAP2K1 MAP3K4 MARCHF2 MAX MDFIC MET
MGAT5 MLEC MLLT10 MMP19 MNT MOSPD1 MPPED2 MSI2 MTCL1 MTMR12 MTSS2 MYBL1 MYO9A NAA15 NAP1L1 NCS1 NEURL4 NEUROD1 NHS NIPA2 NOL4 NOVA1 NPTX1 NR2E1 NSG2
ORMDL1 OSBPL11 OSTF1 OTUD4 PABIR1 PAG1 PAN3 PDE4B PDE4D PDE5A PHACTR2 PIGG PIK3C2A PIK3CA PITPNM2 PLAA PPAP2B PPARD PPARGC1A PPFIA2 PPP1CB PPP1R12A PREX1 PRICKLE2 PRKAA1
PRKAG2 PRR5L PRUNE PTEN PTGES3 PTGR3 PTPRM PWWP3B RAB12 RAB14 RAB35 RALBP1 RASSF8 RBM24 RBM3 RELCH RFX7 RLIM RNF38 RNPEPL1 ROBO2 RORB RP11-1055B8.7 RPH3AL RPS6KA5
RSBN1L RTN4 RUNX1T1 RYBP SC5D SECISBP2L SERPINE1 SESN2 SFMBT1 SIK1 SIRT7 SIX4 SKIDA1 SLC13A2 SLC16A6 SLC25A30 SLC5A3 SLC7A5 SLF2 SMAD5 SNN SNX27 SOCS3 SOX5 SRPK2
SSR1 ST8SIA3 STARD13 STK38L STOX2 STRADB STT3A STX11 STX3 STXBP5 SYNJ1 SYT1 TAF11 TAF4 TANC1 TBC1D19 TBC1D5 TBC1D8 TBPL1 TCF4 TENT2 TET2 TFRC TGFB2 TGFBR1
TGIF2 TMEM63B TMEM9B TMSB10 TRAK2 TRIP12 TRPS1 TTBK2 TXNIP UBE2D3 UBE2W UBE4B UBXN1 USP33 USP38 USP47 VCF1 VSNL1 VSTM4 WAPL WASL WNT10B XPO4 ZBTB18 ZBTB8A
ZC3H12C ZCCHC2 ZDHHC17 ZDHHC23 ZFPM2 ZMAT3 ZNF217 ZNF268 ZNF618 ZNF704 ZNF821

Score weaker than -0.2, or not scored (250):
IL15, LYSMD3, ANKRD52, NRD1, ZBTB20, TAF1D, HMGA2, CAV2, MGAT4A, UNC5D, ZBED4, TMEM121B, PLEKHH1, DPYSL5, USP37, ACVR2B, NUFIP2, KDM6B, SPIN1, NUP43, ITPK1, CALR, HIPK2, TTC38, IPO5,
ELMO1, ING5, FIGN, HNRNPR, FAF1, SESN3, FRYL, GRAMD1C, RBFOX2, GPR180, ETNK1, TEAD1, NUDT3, CFL2, LIN28B, TOMM70A, RERE, PHF3, CBLB, NCAM1, CPD, SLITRK3, ZFHX3, TFDP2, BZRAP1,
PCDH17, PTPRD, DNAJC16, C1orf35, ALDH4A1, JMJD1C, GRIN2A, HIF1AN, CSNK2A1, RC3H1, RORA, TUBB6, NFYA, KLHL18, PPARGC1B, TNRC6B, GPR137C, ZNF469, HIPK3, OXSR1, SH3PXD2A, TENT5A, DCP1A, RAB11B, KIAA1217,
TMEM11, ZNF274, RMND5A, ARHGEF17, ENTPD5, TIGD5, TTR, SNPH, UGT8, KCNH1, C20orf112, MAP3K2, CEP63, SLC7A14, SPTY2D1, DCUN1D3, FOSB, FBXO33, TSPYL1, PRKAA2, VCF2, KPNA1, GABRA1, SNRK, HAUS5,
ZFYVE26, NGLY1, CASZ1, WNT1, TMEM120B, NCOR1, DYRK2, SMURF2, SYNCRIP, CSF1, DICER1, DSC2, AC012215.1, AGO3, SSBP3, CAMKK1, POU4F2, MOCOS, ATG14, BBX, NCOA1, SMARCD1, SULF1, NLK, ITGA11,
CTD-2140B24.4, SLC7A11, TIMM8A, NIPA1, PPP1R7, ADAM22, MOGS, IGF1, PATL1, EML2, NOVA2, MRPS25, RTN3, ETV5, KCND3, LNPEP, CHUK, BAZ2A, EXTL3, AMER1, CLCN3, PHIP, CAST, AAK1, UBE2K,
EPN2, SOX11, NACC2, LGALS8, KAT7, PHF20, SMAD2, NFAT5, KDM5A, RXRA, MLLT6, CYB5R4, PIGA, KLC2, MDGA2, USP4, MTA2, CDK13, ZBTB16, WWC2, MED1, B4GALT2, GGA2, FGF2, FBXO11,
FMNL3, KANSL1, BCL2L11, FUBP1, ZDHHC2, BEST1, CRIM1, C6orf222, PICALM, HS2ST1, TBL1XR1, ING2, UBXN7, PPM1L, DUSP8, GRAMD1B, ANK2, FAM234A, ANKRD13A, MMP15, SCN8A, YWHAB, NUP42, C11orf30, SMIM17,
USP32, PPP1R9B, PPP2R5E, SPRY3, CHD9, MAP1B, EML6, NSD1, ATP2B4, ARHGAP26, VPS37A, ZBTB7A, KAT2A, LEPROTL1, NSD2, FLOT2, PRDM15, PODXL, ADAMTS19, CCNA2, MOB1B, SNX17, SLC30A9, BMP7, CBX5,
CADM1, PCYT1B, FCHSD1, MECP2, LRP8, EPB41L1, YOD1, DUSP3, ACHE, EPHA8, ARHGAP20, GATAD2B, SLC45A3, DUSP16, PLA2G15, SBNO1, UBN2, PPP1R3B, ARF4, DEDD, BCL7A, SLF1, ARID3A, PAPPA, LIMD2

microRNA family: miR-148/152 (seed CAGUGCA)
Members: cfa-miR-148a UCAGUGCACUACAGAACUUUGU; cfa-miR-148b UCAGUGCAUCACAGAACUUUGU; cfa-miR-152 UCAGUGCAUGACAGAACUUGG
